Propanoate metabolism in Thermus scotoductus SA 01
Subsystem of AGORA2 Thermus scotoductus SA 01, a genome-scale metabolic model of Thermus scotoductus SA 01, version 2.01. It holds 5 reactions and 14 genes.

1. Acetoacetyl Coenzyme A:Acetate Coa-Transferase, EC 6.2.1.16
   Acetoacetate + ATP + CoA → Acetoacetyl-CoA + AMP + Diphosphate  (cytosol)
   Genes: TSC_RS04250 or (unknown gene and (TSC_RS02730 or TSC_RS02820 or TSC_RS04470 or TSC_RS09335 or TSC_RS04680))
   Rhea 16120; KEGG R01357; MetaNetX MNXR95136

2. Acetate Coenzyme A Ligase (ADP-Forming), EC 6.2.1.13
   ATP + CoA + Propionate → ADP + phosphate + Propanoyl-CoA  (cytosol)
   Genes: unknown gene and (TSC_RS03655 or TSC_RS03645 or TSC_RS03650)
   MetaNetX MNXR95221

3. Phosphate acetyltransferase, EC 2.3.1.8
   phosphate + Propanoyl-CoA → CoA + Propanoyl phosphate  (cytosol)
   Genes: TSC_RS04455
   MetaNetX MNXR4501

4. 2-Hydroxybutane-1,2,4-tricarboxylate hydro-lyase
   Homocitrate ⇌ H2O + cis-Homoaconitate (iAF692)  (cytosol)
   Genes: TSC_RS00925 or TSC_RS00920
   MetaNetX MNXR3441

5. Methylmalonyl-CoA mutase, EC 5.4.99.2
   Succinyl-CoA ⇌ (R)-methylmalonyl-CoA(5-)  (cytosol)
   Genes: TSC_RS04545 or TSC_RS03665
   MetaNetX MNXR3604

Genes: TSC_RS04250, TSC_RS02730, TSC_RS02820, TSC_RS04470, TSC_RS09335, TSC_RS04680, TSC_RS03655, TSC_RS03645, TSC_RS03650, TSC_RS00925, TSC_RS00920, TSC_RS04545, TSC_RS03665, TSC_RS04455